Protein translocation > mitochondrion > outer mitochondrion membrane TOM translocation system > receptor component Tom22
Marchantia polymorpha, MapMan bin assignment (MapMan store resource 538)

Identifier: 23.2.1.2
Parent bin: Protein translocation > mitochondrion > outer mitochondrion membrane TOM translocation system

Genes assigned to this bin (1):
- mapoly0045s0003
